A KEGG organism pathway
Organism: Thiomicrospira aerophila (Prokaryotes > Bacteria > other Gammaproteobacteria > Thiomicrospira)
Derived from the reference map by orthology, which does not show that the pathway is active here.

Interactions and regulation (reference wiring, genes placed by orthology)
THIAE_08990 [acrA]/THIAE_09230 [acrA] binds THIAE_08985 [acrB]/THIAE_09225 [acrB]/THIAE_09550 [acrB].
The complex of THIAE_08990 [acrA]/THIAE_09230 [acrA] + THIAE_08985 [acrB]/THIAE_09225 [acrB]/THIAE_09550 [acrB] binds THIAE_05230 [tolC]/THIAE_08995 [tolC].
THIAE_04070 [lpxA] activates KDO2-lipid A.

Genes
THIAE_07100: cell wall hydrolase [K01448; EC 3.5.1.28]
THIAE_04470: serine peptidase [K04771; EC 3.4.21.107]
THIAE_10515: thiol:disulfide interchange protein DsbA [K03673; EC 1.8.4.15]
THIAE_08990: secretion protein HlyD [K03585]
THIAE_09230: RND transporter [K03585]
THIAE_09545: hemolysin
THIAE_08985: transporter [K18138]
THIAE_09225: multidrug transporter [K18138]
THIAE_09550: transporter [K18138]
THIAE_05230: channel protein TolC [K12340]
THIAE_08995: transporter [K12340]
THIAE_04070: UDP-N-acetylglucosamine acyltransferase [K00677; EC 2.3.1.129]

Name of this pathway: Cationic antimicrobial peptide (CAMP) resistance - Thiomicrospira aerophila
KEGG pathway tao01503
Class: Human Diseases > Drug resistance: antimicrobial
